Organism: Spirodela polyrhiza
Source: MapMan bin assignment (PLAZA 5.0)

Endoplasmic reticulum (9):
Spipo12G0000400, Spipo1G0001400, Spipo24G0020500, Spipo29G0003000, Spipo29G0018900, Spipo30G0002100, Spipo3G0026900, Spipo5G0054400, Spipo7G0042200

Chloroplast (3):
Spipo1G0063000, Spipo1G0072900, Spipo20G0020000

Mitochondrion (2):
Spipo24G0007100, Spipo11G0051200

Apoplast (1):
Spipo8G0060400

MapMan bin: Protein modification > cysteine disulfide formation
Identifier: 18.12
Parent bin: Protein modification
Child terms with annotated genes: Protein modification > cysteine disulfide formation > endoplasmic reticulum (9); Protein modification > cysteine disulfide formation > chloroplast (3); Protein modification > cysteine disulfide formation > mitochondrion (2); Protein modification > cysteine disulfide formation > apoplast (1)
